Organism: Brassica oleracea
Source: MapMan bin assignment (PLAZA 5.0)

Synthase (1):
BolC5t31484H

MapMan bin: Secondary metabolism > phenolics > coumarin biosynthesis
Identifier: 9.2.3
Parent bin: Secondary metabolism > phenolics
Child terms with annotated genes: Secondary metabolism > phenolics > coumarin biosynthesis > coumarin synthase (COSY) (1)
